EMBL GEMs Parapedobacter luteus DSM 22899: Purine and Pyrimidine Biosynthesis
Organism: Parapedobacter luteus DSM 22899
23 reactions and 21 genes.
The model file names no subsystems; reactions are grouped by the subsystem or pathway that their identifiers have in BiGG, VMH, KEGG or MetaCyc, so a group may be only a fragment of its pathway.

1. Adenylosuccinate synthase, EC 6.3.4.4
   L-Aspartate + GTP + IMP => N6-(1,2-Dicarboxyethyl)-AMP + GDP + 2 H+ + Phosphate  (cytosol)
   Genes: WP_079715790.1

2. Adenylsuccinate lyase, EC 4.3.2.2
   N6-(1,2-Dicarboxyethyl)-AMP <=> AMP + Fumarate  (cytosol)
   Genes: WP_079718213.1

3. Adenylosuccinate lyase, EC 4.3.2.2
   (S)-2-[5-Amino-1-(5-phospho-D-ribosyl)imidazole-4-carboxamido]succinate <=> 5-Amino-1-(5-Phospho-D-ribosyl)imidazole-4-carboxamide + Fumarate  (cytosol)
   Genes: WP_079718213.1

4. Phosphoribosylaminoimidazolecarboxamide formyltransferase, EC 2.1.2.3
   10-Formyltetrahydrofolate + 5-Amino-1-(5-Phospho-D-ribosyl)imidazole-4-carboxamide <=> 5-Formamido-1-(5-phospho-D-ribosyl)imidazole-4-carboxamide + 5,6,7,8-Tetrahydrofolate  (cytosol)
   Genes: WP_079715854.1

5. IMP cyclohydrolase, EC 3.5.4.10
   H2O + IMP <=> 5-Formamido-1-(5-phospho-D-ribosyl)imidazole-4-carboxamide  (cytosol)
   Genes: WP_079715854.1

6. Phosphoribosylglycinamide formyltransferase, EC 2.1.2.2
   10-Formyltetrahydrofolate + N1-(5-Phospho-D-ribosyl)glycinamide <=> N2-Formyl-N1-(5-phospho-D-ribosyl)glycinamide + H+ + 5,6,7,8-Tetrahydrofolate  (cytosol)
   Genes: WP_079716039.1

7. Phosphoribosylformylglycinamidine synthase, EC 6.3.5.3
   ATP + N2-Formyl-N1-(5-phospho-D-ribosyl)glycinamide + L-Glutamine + H2O => ADP + 2-(Formamido)-N1-(5-phospho-D-ribosyl)acetamidine + L-Glutamate + H+ + Phosphate  (cytosol)
   Genes: WP_079717530.1 or WP_079718533.1

8. Phosphoribosylaminoimidazole synthase, EC 6.3.3.1
   ATP + 2-(Formamido)-N1-(5-phospho-D-ribosyl)acetamidine => ADP + 5-amino-1-(5-phospho-D-ribosyl)imidazole + 2 H+ + Phosphate  (cytosol)
   Genes: WP_079716643.1

9. Aspartate carbamoyltransferase, EC 2.1.3.2
   L-Aspartate + Carbamoyl phosphate => N-Carbamoyl-L-aspartate + H+ + Phosphate  (cytosol)
   Genes: WP_079716755.1

10. Dihydroorotase, EC 3.5.2.3
   (S)-Dihydroorotate + H2O <=> N-Carbamoyl-L-aspartate + H+  (cytosol)
   Genes: WP_079717692.1 or WP_079718333.1

11. CTP synthase (glutamine), EC 6.3.4.2
   ATP + L-Glutamine + H2O + UTP => ADP + CTP + L-Glutamate + 2 H+ + Phosphate  (cytosol)
   Genes: WP_079718151.1

12. Dihydoorotic acid dehydrogenase (quinone8)
   (S)-Dihydroorotate + Ubiquinone-8 => Orotate + Ubiquinol-8  (cytosol)
   Genes: WP_079715951.1

13. Orotate phosphoribosyltransferase, EC 2.4.2.10
   Orotidine 5'-phosphate + Diphosphate <=> Orotate + 5-Phospho-alpha-D-ribose 1-diphosphate  (cytosol)
   Genes: WP_079715835.1

14. Glutamine phosphoribosyldiphosphate amidotransferase, EC 2.4.2.14
   L-Glutamine + H2O + 5-Phospho-alpha-D-ribose 1-diphosphate => L-Glutamate + Diphosphate + 5-Phospho-beta-D-ribosylamine  (cytosol)
   Genes: WP_079717789.1

15. Phosphoribosylglycinamide synthase, EC 6.3.4.13
   ATP + Glycine + 5-Phospho-beta-D-ribosylamine <=> ADP + N1-(5-Phospho-D-ribosyl)glycinamide + H+ + Phosphate  (cytosol)
   Genes: WP_079717181.1

16. Dihydroorotic acid (menaquinone-8)
   (S)-Dihydroorotate + Menaquinone 8 => Menaquinol 8 + Orotate  (cytosol)
   Genes: WP_079715951.1

17. Dihydoorotic acid dehydrogenase  irreversible, EC 1.3.99.11
   (S)-Dihydroorotate + O2 => Hydrogen peroxide + Orotate  (cytosol)
   Genes: WP_079715951.1

18. IMP dehydrogenase, EC 1.1.1.205
   H2O + IMP + Nicotinamide adenine dinucleotide => H+ + Nicotinamide adenine dinucleotide - reduced + Xanthosine 5'-phosphate  (cytosol)
   Genes: WP_079715958.1 or WP_079716110.1

19. GMP synthase, EC 6.3.5.2
   ATP + Ammonium + Xanthosine 5'-phosphate => AMP + GMP + 2 H+ + Diphosphate  (cytosol)
   Genes: WP_079718272.1

20. Guanylate kinase  GMPdATP, EC 2.7.4.8
   DATP + GMP <=> DADP + GDP  (cytosol)
   Genes: WP_079718417.1

21. GMP synthase, EC 6.3.5.2
   ATP + L-Glutamine + H2O + Xanthosine 5'-phosphate => AMP + L-Glutamate + GMP + 2 H+ + Diphosphate  (cytosol)
   Genes: WP_079718272.1

22. Orotidine-5'-phosphate decarboxylase, EC 4.1.1.23
   H+ + Orotidine 5'-phosphate => CO2 + UMP  (cytosol)
   Genes: WP_079715705.1

23. Phosphoribosylaminoimidazolesuccinocarboxamide synthase, EC 6.3.2.6
   5-amino-1-(5-phospho-D-ribosyl)imidazole-4-carboxylate + L-Aspartate + ATP => (S)-2-[5-Amino-1-(5-phospho-D-ribosyl)imidazole-4-carboxamido]succinate + ADP + H+ + Phosphate  (cytosol)
   Genes: WP_079717547.1